Pathway: O-Antigen nucleotide sugar biosynthesis - Suicoccus acidiformans
KEGG pathway abae00541
Organism: Suicoccus acidiformans (Prokaryotes > Bacteria > Bacilli > Suicoccus)
Derived from the reference map by orthology, which does not show that the pathway is active here.
Class: Metabolism > Glycan biosynthesis and metabolism

## UDP-GalNAcA biosynthesis, UDP-GlcNAc => UDP-GalNAcA (module M01036, partly present)
1. UDP-N-acetyl-alpha-D-glucosamine => UDP-N-acetyl-2-amino-2-deoxy-D-glucuronate. UDP-N-acetyl-alpha-D-glucosamine + 2 NAD+ + H2O <=> UDP-N-acetyl-2-amino-2-deoxy-D-glucuronate + 2 NADH + 2 H+ (R00421, EC 1.1.1.136). Catalysed by UDP-N-acetyl-D-glucosamine/UDP-N-acetyl-D-galactosamine dehydrogenase: CL176_00865.
2. UDP-N-acetyl-2-amino-2-deoxy-D-glucuronate <=> UDP-N-acetyl-D-galactosaminuronic acid. Reaction R08706. No gene is listed for this step.
3. From the substrate of step 1: UDP-N-acetyl-alpha-D-glucosamine => UDP-N-acetyl-D-galactosamine. Reaction R00418. No gene is listed for this step.
4. UDP-N-acetyl-D-galactosamine => UDP-N-acetyl-D-galactosaminuronic acid. UDP-N-acetyl-D-galactosamine + 2 NAD+ + H2O <=> UDP-N-acetyl-D-galactosaminuronic acid + 2 NADH + 2 H+ (R06894, EC 1.1.1.-). Catalysed by UDP-N-acetyl-D-glucosamine/UDP-N-acetyl-D-galactosamine dehydrogenase: CL176_00865.

## Further reactions
  UDP-N-acetyl-alpha-D-glucosamine => UDP-2-acetamido-4-dehydro-2,6-dideoxyglucose. UDP-N-acetyl-alpha-D-glucosamine <=> UDP-2-acetamido-4-dehydro-2,6-dideoxyglucose + H2O (R10266, EC 4.2.1.135). Catalysed by UDP-N-acetylglucosamine 4,6-dehydratase: CL176_04360.
  UDP-glucose => UDP-glucuronate. UDP-glucose + H2O + 2 NAD+ <=> UDP-glucuronate + 2 NADH + 2 H+ (R00286, EC 1.1.1.22). Catalysed by UDPglucose 6-dehydrogenase: CL176_00960.
  D-Glucose 1-phosphate <=> UDP-glucose. UTP + D-Glucose 1-phosphate <=> Diphosphate + UDP-glucose (R00289, EC 2.7.7.9). Catalysed by UTP--glucose-1-phosphate uridylyltransferase: galU (CL176_04750), CL176_04755.
  N-Acetyl-alpha-D-glucosamine 1-phosphate => UDP-N-acetyl-alpha-D-glucosamine. UTP + N-Acetyl-alpha-D-glucosamine 1-phosphate <=> Diphosphate + UDP-N-acetyl-alpha-D-glucosamine (R00416, EC 2.7.7.23). Catalysed by bifunctional UDP-N-acetylglucosamine pyrophosphorylase / glucosamine-1-phosphate N-acetyltransferase: glmU (CL176_11610).

## Other genes on the map
  galE (CL176_01680): UDP-glucose 4-epimerase GalE [K01784; EC 5.1.3.2]
  galE (CL176_09350): UDP-glucose 4-epimerase GalE [K01784; EC 5.1.3.2]
  galE (CL176_09390): UDP-glucose 4-epimerase GalE [K01784; EC 5.1.3.2]
  manA (CL176_07105): mannose-6-phosphate isomerase, class I [K01809; EC 5.3.1.8]
